Pathway: Virion - Human immunodeficiency virus - Gavia stellata (red-throated loon)
KEGG pathway gste03260
Organism: Gavia stellata (red-throated loon) (Eukaryotes > Animals > Birds > other Neoaves)
The steps and any description are KEGG's general ones. This genome's genes are matched to them by orthology.
Only part of this genome's gene assignments is listed here.
Class: Genetic Information Processing > Information processing in viruses

Genes:
- 104250526: C-C chemokine receptor type 5-like [K04180]
- CXCR4 (104253161): C-X-C chemokine receptor type 4 [K04189]
- 104256801: T-cell surface glycoprotein CD4-like [K06454]
- 104256257: hepatic lectin-like [K06563]
